L-methionine biosynthesis via de novo pathway in Bacillus safensis

Class: Amino-acid biosynthesis. Proteins placed by automatic annotation (unreviewed entries).

Sub-pathway: L-homoserine from L-aspartate
Step 1 of 3: aspartate kinase (EC 2.7.2.4). Genes: yclM (FX981_01125, A0A5C0WFF1), lysC (FX981_02782, A0A5C0WKA0), ask (FX981_03721, A0A5C0WLA7)
  L-aspartate + ATP = 4-phospho-L-aspartate + ADP [RHEA:23776]
Step 2 of 3: aspartate-semialdehyde dehydrogenase (EC 1.2.1.11). Genes: asd (FX981_03722, A0A0M2ED91)
  L-aspartate 4-semialdehyde + phosphate + NADP(+) = 4-phospho-L-aspartate + NADPH + H(+) [RHEA:24284]
Step 3 of 3: homoserine dehydrogenase (EC 1.1.1.3). Genes: hom (FX981_02384, A0A5C0WHI8)
  L-homoserine + NADP(+) = L-aspartate 4-semialdehyde + NADPH + H(+) [RHEA:15761]

Sub-pathway: L-methionine from L-homocysteine (MetE route)
Step 1 of 1: 5-methyltetrahydropteroyltriglutamate--homocysteine S-methyltransferase (EC 2.1.1.14). Genes: metE_1 (FX981_00255, A0A5C0WAZ6)
  5-methyltetrahydropteroyltri-L-glutamate + L-homocysteine = tetrahydropteroyltri-L-glutamate + L-methionine [RHEA:21196]

Sub-pathway: L-methionine from L-homocysteine (MetH route)
Step 1 of 1: methionine synthase (EC 2.1.1.13). Genes: metH (FX981_00453, A0A5C0WBV6)
  (6S)-5-methyl-5,6,7,8-tetrahydrofolate + L-homocysteine = (6S)-5,6,7,8-tetrahydrofolate + L-methionine [RHEA:11172]

Sub-pathway: O-acetyl-L-homoserine from L-homoserine
Step 1 of 1: homoserine O-acetyltransferase (EC 2.3.1.31). Genes: metAA (FX981_03359, A0A5C0WKA2)
  L-homoserine + acetyl-CoA = O-acetyl-L-homoserine + CoA [RHEA:13701]
